Purine and Pyrimidine Biosynthesis in Streptomyces ghanaensis ATCC 14672
Subsystem of EMBL GEMs Streptomyces ghanaensis ATCC 14672, a genome-scale metabolic model of Streptomyces ghanaensis ATCC 14672. It holds 21 reactions and 26 genes.
The model file names no subsystems; reactions are grouped by the subsystem or pathway that their identifiers have in BiGG, VMH, KEGG or MetaCyc, so a group may be only a fragment of its pathway.

1. Adenylosuccinate synthase, EC 6.3.4.4
   L-Aspartate + GTP + IMP → N6-(1,2-Dicarboxyethyl)-AMP + GDP + 2 H+ + Phosphate  (cytosol)
   Genes: WP_016825312.1

2. Adenylsuccinate lyase, EC 4.3.2.2
   N6-(1,2-Dicarboxyethyl)-AMP ⇌ AMP + Fumarate  (cytosol)
   Genes: WP_004991084.1

3. Adenylosuccinate lyase, EC 4.3.2.2
   (S)-2-[5-Amino-1-(5-phospho-D-ribosyl)imidazole-4-carboxamido]succinate ⇌ 5-Amino-1-(5-Phospho-D-ribosyl)imidazole-4-carboxamide + Fumarate  (cytosol)
   Genes: WP_004991084.1

4. Phosphoribosylaminoimidazolecarboxamide formyltransferase, EC 2.1.2.3
   10-Formyltetrahydrofolate + 5-Amino-1-(5-Phospho-D-ribosyl)imidazole-4-carboxamide ⇌ 5-Formamido-1-(5-phospho-D-ribosyl)imidazole-4-carboxamide + 5,6,7,8-Tetrahydrofolate  (cytosol)
   Genes: WP_004984270.1

5. IMP cyclohydrolase, EC 3.5.4.10
   H2O + IMP ⇌ 5-Formamido-1-(5-phospho-D-ribosyl)imidazole-4-carboxamide  (cytosol)
   Genes: WP_004984270.1

6. Phosphoribosylglycinamide formyltransferase, EC 2.1.2.2
   10-Formyltetrahydrofolate + N1-(5-Phospho-D-ribosyl)glycinamide ⇌ N2-Formyl-N1-(5-phospho-D-ribosyl)glycinamide + H+ + 5,6,7,8-Tetrahydrofolate  (cytosol)
   Genes: WP_016824941.1

7. Phosphoribosylformylglycinamidine synthase, EC 6.3.5.3
   ATP + N2-Formyl-N1-(5-phospho-D-ribosyl)glycinamide + L-Glutamine + H2O → ADP + 2-(Formamido)-N1-(5-phospho-D-ribosyl)acetamidine + L-Glutamate + H+ + Phosphate  (cytosol)
   Genes: WP_004986279.1 and WP_004986281.1

8. Phosphoribosylaminoimidazole synthase, EC 6.3.3.1
   ATP + 2-(Formamido)-N1-(5-phospho-D-ribosyl)acetamidine → ADP + 5-amino-1-(5-phospho-D-ribosyl)imidazole + 2 H+ + Phosphate  (cytosol)
   Genes: WP_004986288.1

9. Aspartate carbamoyltransferase, EC 2.1.3.2
   L-Aspartate + Carbamoyl phosphate → N-Carbamoyl-L-aspartate + H+ + Phosphate  (cytosol)
   Genes: WP_004990665.1

10. Dihydroorotase, EC 3.5.2.3
   (S)-Dihydroorotate + H2O ⇌ N-Carbamoyl-L-aspartate + H+  (cytosol)
   Genes: WP_004983972.1 or WP_004990668.1 or WP_043496924.1

11. CTP synthase (glutamine), EC 6.3.4.2
   ATP + L-Glutamine + H2O + UTP → ADP + CTP + L-Glutamate + 2 H+ + Phosphate  (cytosol)
   Genes: WP_004989989.1

12. Dihydoorotic acid dehydrogenase (quinone8)
   (S)-Dihydroorotate + Ubiquinone-8 → Orotate + Ubiquinol-8  (cytosol)
   Genes: WP_004990676.1

13. Orotate phosphoribosyltransferase, EC 2.4.2.10
   Orotidine 5'-phosphate + Diphosphate ⇌ Orotate + 5-Phospho-alpha-D-ribose 1-diphosphate  (cytosol)
   Genes: WP_004985454.1

14. Glutamine phosphoribosyldiphosphate amidotransferase, EC 2.4.2.14
   L-Glutamine + H2O + 5-Phospho-alpha-D-ribose 1-diphosphate → L-Glutamate + Diphosphate + 5-Phospho-beta-D-ribosylamine  (cytosol)
   Genes: WP_004989323.1 or WP_016825573.1

15. Phosphoribosylglycinamide synthase, EC 6.3.4.13
   ATP + Glycine + 5-Phospho-beta-D-ribosylamine ⇌ ADP + N1-(5-Phospho-D-ribosyl)glycinamide + H+ + Phosphate  (cytosol)
   Genes: WP_004986266.1

16. Dihydroorotic acid (menaquinone-8)
   (S)-Dihydroorotate + Menaquinone 8 → Menaquinol 8 + Orotate  (cytosol)
   Genes: WP_004990676.1

17. IMP dehydrogenase, EC 1.1.1.205
   H2O + IMP + Nicotinamide adenine dinucleotide → H+ + Nicotinamide adenine dinucleotide - reduced + Xanthosine 5'-phosphate  (cytosol)
   Genes: WP_004979433.1 or WP_004983636.1 or WP_004984376.1 or (WP_004984376.1 and WP_004984378.1 and WP_004990715.1)

18. GMP synthase, EC 6.3.5.2
   ATP + Ammonium + Xanthosine 5'-phosphate → AMP + GMP + 2 H+ + Diphosphate  (cytosol)
   Genes: WP_004981417.1

19. GMP synthase, EC 6.3.5.2
   ATP + L-Glutamine + H2O + Xanthosine 5'-phosphate → AMP + L-Glutamate + GMP + 2 H+ + Diphosphate  (cytosol)
   Genes: WP_004981417.1 or WP_004984326.1

20. Orotidine-5'-phosphate decarboxylase, EC 4.1.1.23
   H+ + Orotidine 5'-phosphate → CO2 + UMP  (cytosol)
   Genes: WP_004990680.1

21. Phosphoribosylaminoimidazolesuccinocarboxamide synthase, EC 6.3.2.6
   5-amino-1-(5-phospho-D-ribosyl)imidazole-4-carboxylate + L-Aspartate + ATP → (S)-2-[5-Amino-1-(5-phospho-D-ribosyl)imidazole-4-carboxamido]succinate + ADP + H+ + Phosphate  (cytosol)
   Genes: WP_004986269.1